Pyridoxal 5'-phosphate salvage in Rhodoferax fermentans

Class: Cofactor metabolism. Proteins placed by automatic annotation (unreviewed entries).

Sub-pathway: pyridoxal 5'-phosphate from pyridoxine 5'-phosphate
Step 1 of 1: pyridoxal 5'-phosphate synthase (EC 1.4.3.5). Genes: pdxH (RF819_04780, A0A1T1AQ64)
  pyridoxine 5'-phosphate + O2 = pyridoxal 5'-phosphate + H2O2 [RHEA:15149]
  pyridoxamine 5'-phosphate + O2 + H2O = pyridoxal 5'-phosphate + H2O2 + NH4(+) [RHEA:15817]
